AMP biosynthesis via salvage pathway in Microdochium bolleyi

Class: Purine metabolism. Proteins placed by automatic annotation (unreviewed entries).

Sub-pathway: AMP from adenine
Step 1 of 1: adenine phosphoribosyltransferase (EC 2.4.2.7). Genes: Micbo1qcDRAFT_118981 (A0A136J2E5)
  AMP + diphosphate = 5-phospho-alpha-D-ribose 1-diphosphate + adenine [RHEA:16609]

Sub-pathway: AMP from adenosine
Step 1 of 1: adenosine kinase (EC 2.7.1.20). Genes: Micbo1qcDRAFT_191764 (A0A136JJA0)
  adenosine + ATP = AMP + ADP + H(+) [RHEA:20824]
